Streptomycin biosynthesis - Bacillus halotolerans
KEGG pathway bht00521
Organism: Bacillus halotolerans (Prokaryotes > Bacteria > Bacilli > Bacillus)
Derived from the reference map by orthology, which does not show that the pathway is active here.
Only part of this genome's gene assignments is listed here.
Class: Metabolism > Biosynthesis of other secondary metabolites

dTDP-L-Rha biosynthesis, Glc-1P => dTDP-L-Rha (module M00793, complete in this genome)
(1) D-Glucose 1-phosphate => dTDP-glucose. Reaction R02328.
(2) dTDP-glucose => dTDP-4-oxo-6-deoxy-D-glucose. dTDP-glucose <=> dTDP-4-oxo-6-deoxy-D-glucose + H2O (R06513, EC 4.2.1.46). Catalysed by dTDP-glucose 4,6-dehydratase: rfbB (DIC78_12055).
(3) dTDP-4-oxo-6-deoxy-D-glucose <=> dTDP-4-dehydro-beta-L-rhamnose (R06514, EC 5.1.3.13). Catalysed by dTDP-4-dehydrorhamnose 3,5-epimerase: DIC78_12065.
(4) dTDP-4-dehydro-beta-L-rhamnose => dTDP-L-rhamnose. dTDP-L-rhamnose + NADP+ <=> dTDP-4-dehydro-beta-L-rhamnose + NADPH + H+ (R02777, EC 1.1.1.133). Catalysed by dTDP-4-dehydrorhamnose reductase: rfbD (DIC78_12060).

Further reactions
  D-Glucose 1-phosphate <=> D-Glucose 6-phosphate (R08639, EC 5.4.2.2). Catalysed by phosphoglucomutase: DIC78_04995.
  D-Glucose => D-Glucose 6-phosphate. ATP + D-Glucose <=> ADP + D-Glucose 6-phosphate (R00299, EC 2.7.1.2). Catalysed by glucokinase: DIC78_19015.

Modules complete in this genome
  dTDP-L-Rha biosynthesis, Glc-1P => dTDP-L-Rha (M00793)
